# Glutathione metabolism - Paenibacillus tianjinensis
KEGG pathway ptj00480
Organism: Paenibacillus tianjinensis (Prokaryotes > Bacteria > Bacilli > Paenibacillus)
Derived from the reference map by orthology, which does not show that the pathway is active here.
Class: Metabolism > Metabolism of other amino acids

Glutathione biosynthesis, glutamate => glutathione (module M00118, partly present)
1) L-Glutamate => gamma-L-Glutamyl-L-cysteine. ATP + L-Glutamate + L-Cysteine <=> ADP + Orthophosphate + gamma-L-Glutamyl-L-cysteine (R00894, EC 6.3.2.2). Catalysed by glutamate---cysteine ligase: gshAB (JRJ22_14000), gshAB (JRJ22_13150).
2) gamma-L-Glutamyl-L-cysteine => Glutathione. ATP + gamma-L-Glutamyl-L-cysteine + Glycine <=> ADP + Orthophosphate + Glutathione (R00497, EC 6.3.2.3). Catalysed by glutamate---cysteine ligase / glutathione synthase: gshAB.

Further reactions
* 5-Oxoproline => L-Glutamate. ATP + 5-Oxoproline + 2 H2O <=> ADP + Orthophosphate + L-Glutamate (R00251, EC 3.5.2.9). Catalysed by 5-oxoprolinase (ATP-hydrolysing) subunit A: JRJ22_10660.
* Glutathione => Glutathione disulfide. Hydrogen peroxide + 2 Glutathione <=> Glutathione disulfide + 2 H2O (R00274, EC 1.11.1.9). Catalysed by glutathione peroxidase: JRJ22_04995, JRJ22_25590, JRJ22_27365.
* Cys-Gly => Glycine + L-Cysteine. Cys-Gly + H2O <=> L-Cysteine + Glycine (R00899, EC 3.4.11.1). Catalysed by leucyl aminopeptidase: JRJ22_05750.
* R-S-Cysteinylglycine => S-Substituted L-cysteine + Glycine. R-S-Cysteinylglycine + H2O <=> S-Substituted L-cysteine + Glycine (R04951, EC 3.4.11.1). Catalysed by leucyl aminopeptidase: JRJ22_05750.
* NADP+ => NADPH. Isocitrate + NADP+ <=> 2-Oxoglutarate + CO2 + NADPH + H+ (R00267, EC 1.1.1.42). Catalysed by isocitrate dehydrogenase: icd (JRJ22_08890).
* NADP+ => NADPH. 6-Phospho-D-gluconate + NADP+ <=> D-Ribulose 5-phosphate + CO2 + NADPH + H+ (R01528, EC 1.1.1.44). Catalysed by 6-phosphogluconate dehydrogenase: gnd (JRJ22_00775), gndA (JRJ22_10755), gndA (JRJ22_13100), gnd (JRJ22_15870).
* NADP+ => NADPH. beta-D-Glucose 6-phosphate + NADP+ <=> D-Glucono-1,5-lactone 6-phosphate + NADPH + H+ (R02736, EC 1.1.1.363, 1.1.1.49). Catalysed by glucose-6-phosphate 1-dehydrogenase: JRJ22_13090, JRJ22_15875, JRJ22_24740.
